Organism: Streptomyces chartreusis NRRL 3882. Proteins placed by automatic annotation (unreviewed entries).

Member: D-alanine--D-alanine ligase (EC 6.3.2.4). Genes: ddl (SCNRRL3882_2260, A0A2N9B626)
  2 D-alanine + ATP = D-alanyl-D-alanine + ADP + phosphate + H(+) [RHEA:11224]
Member: UDP-N-acetylmuramate dehydrogenase (EC 1.3.1.98). Genes: murB (SCNRRL3882_3224, A0A2N9B8T9)
  UDP-N-acetyl-alpha-D-muramate + NADP(+) = UDP-N-acetyl-3-O-(1-carboxyvinyl)-alpha-D-glucosamine + NADPH + H(+) [RHEA:12248]
Member: UDP-N-acetylmuramoyl-L-alanine--D-glutamate ligase (EC 6.3.2.9). Genes: murD (SCNRRL3882_5914, A0A2N9BGH8)
  UDP-N-acetyl-alpha-D-muramoyl-L-alanine + D-glutamate + ATP = UDP-N-acetyl-alpha-D-muramoyl-L-alanyl-D-glutamate + ADP + phosphate + H(+) [RHEA:16429]
Member: UDP-N-acetylglucosamine 1-carboxyvinyltransferase (EC 2.5.1.7). Genes: murAA_2 (SCNRRL3882_4935, A0A2N9BDQ9)
  phosphoenolpyruvate + UDP-N-acetyl-alpha-D-glucosamine = UDP-N-acetyl-3-O-(1-carboxyvinyl)-alpha-D-glucosamine + phosphate [RHEA:18681]
Member: UDP-N-acetylmuramate--L-alanine ligase (EC 6.3.2.8). Genes: murC (SCNRRL3882_1820, A0A2N9B4T3)
  UDP-N-acetyl-alpha-D-muramate + L-alanine + ATP = UDP-N-acetyl-alpha-D-muramoyl-L-alanine + ADP + phosphate + H(+) [RHEA:23372]
Member: UDP-N-acetylmuramoyl-L-alanyl-D-glutamate--2,6-diaminopimelate ligase (EC 6.3.2.13). Genes: murE (SCNRRL3882_5911, A0A2N9BGH3)
  UDP-N-acetyl-alpha-D-muramoyl-L-alanyl-D-glutamate + meso-2,6-diaminopimelate + ATP = UDP-N-acetyl-alpha-D-muramoyl-L-alanyl-gamma-D-glutamyl-meso-2,6-diaminopimelate + ADP + phosphate + H(+) [RHEA:23676]
Member: UDP-N-acetylmuramoyl-tripeptide--D-alanyl-D-alanine ligase (EC 6.3.2.10). Genes: murF (SCNRRL3882_5912, A0A2N9BGK0)
  D-alanyl-D-alanine + UDP-N-acetyl-alpha-D-muramoyl-L-alanyl-gamma-D-glutamyl-meso-2,6-diaminopimelate + ATP = UDP-N-acetyl-alpha-D-muramoyl-L-alanyl-gamma-D-glutamyl-meso-2,6-diaminopimeloyl-D-alanyl-D-alanine + ADP + phosphate + H(+) [RHEA:28374]
Member: phospho-N-acetylmuramoyl-pentapeptide-transferase (EC 2.7.8.13). Genes: mraY (SCNRRL3882_5913, A0A2N9BGL3)
  UDP-N-acetyl-alpha-D-muramoyl-L-alanyl-gamma-D-glutamyl-meso-2,6-diaminopimeloyl-D-alanyl-D-alanine + di-trans,octa-cis-undecaprenyl phosphate = di-trans,octa-cis-undecaprenyl diphospho-N-acetyl-alpha-D-muramoyl-L-alanyl-D-glutamyl-meso-2,6-diaminopimeloyl-D-alanyl-D-alanine + UMP [RHEA:28386]
Member: undecaprenyldiphospho-muramoylpentapeptide beta-N-acetylglucosaminyltransferase (EC 2.4.1.227). Genes: murG (SCNRRL3882_5916, A0A2N9BGH6)
  di-trans,octa-cis-undecaprenyl diphospho-N-acetyl-alpha-D-muramoyl-L-alanyl-D-glutamyl-meso-2,6-diaminopimeloyl-D-alanyl-D-alanine + UDP-N-acetyl-alpha-D-glucosamine = di-trans,octa-cis-undecaprenyl diphospho-[N-acetyl-alpha-D-glucosaminyl-(1->4)]-N-acetyl-alpha-D-muramoyl-L-alanyl-D-glutamyl-meso-2,6-diaminopimeloyl-D-alanyl-D-alanine + UDP + H(+) [RHEA:31227]
Member: lipid II isoglutaminyl synthase (glutamine-hydrolyzing) (EC 6.3.5.13); glutaminase (EC 3.5.1.2). Genes: gatD (SCNRRL3882_6882, A0A2N9BJA4)
  beta-D-GlcNAc-(1->4)-Mur2Ac(oyl-L-Ala-gamma-D-Glu-L-Lys-D-Ala-D-Ala)-di-trans,octa-cis-undecaprenyl diphosphate + L-glutamine + ATP + H2O = beta-D-GlcNAc-(1->4)-Mur2Ac(oyl-L-Ala-D-isoglutaminyl-L-Lys-D-Ala-D-Ala)-di-trans,octa-cis-undecaprenyl diphosphate + L-glutamate + ADP + phosphate + H(+) [RHEA:57928]
  L-glutamine + H2O = L-glutamate + NH4(+) [RHEA:15889]
Member: lipid II isoglutaminyl synthase (glutamine-hydrolyzing) (EC 6.3.5.13). Genes: murT (SCNRRL3882_6883, A0A2N9BJ78)
  beta-D-GlcNAc-(1->4)-Mur2Ac(oyl-L-Ala-gamma-D-Glu-L-Lys-D-Ala-D-Ala)-di-trans,octa-cis-undecaprenyl diphosphate + L-glutamine + ATP + H2O = beta-D-GlcNAc-(1->4)-Mur2Ac(oyl-L-Ala-D-isoglutaminyl-L-Lys-D-Ala-D-Ala)-di-trans,octa-cis-undecaprenyl diphosphate + L-glutamate + ADP + phosphate + H(+) [RHEA:57928]
  beta-D-GlcNAc-(1->4)-Mur2Ac(oyl-L-Ala-gamma-D-Glu-L-Lys-D-Ala-D-Ala)-di-trans,octa-cis-undecaprenyl diphosphate + ATP = beta-D-GlcNAc-(1->4)-Mur2Ac(oyl-L-Ala-gamma-D-O-P-Glu-L-Lys-D-Ala-D-Ala)-di-trans,octa-cis-undecaprenyl diphosphate + ADP [RHEA:59488]
  beta-D-GlcNAc-(1->4)-Mur2Ac(oyl-L-Ala-gamma-D-O-P-Glu-L-Lys-D-Ala-D-Ala)-di-trans,octa-cis-undecaprenyl diphosphate + NH4(+) = beta-D-GlcNAc-(1->4)-Mur2Ac(oyl-L-Ala-D-isoglutaminyl-L-Lys-D-Ala-D-Ala)-di-trans,octa-cis-undecaprenyl diphosphate + phosphate + H(+) [RHEA:57932]
Other members. Genes: lppS_1 (SCNRRL3882_2383, A0A2N9B6C3), lppS_2 (SCNRRL3882_2384, A0A2N9B6E7), lppS_3 (SCNRRL3882_2940, A0A2N9B823), SCNRRL3882_3001 (A0A2N9B884), dacF_1 (SCNRRL3882_4579, A0A2N9BCR6), lppS_4 (SCNRRL3882_4667, A0A2N9BCX8), lppS_5 (SCNRRL3882_5842, A0A2N9BGC8), lppS_6 (SCNRRL3882_7196, A0A2N9BK59), SCNRRL3882_7538 (A0A2N9BL45)

Pathway: peptidoglycan biosynthesis (cell wall biogenesis) in Streptomyces chartreusis NRRL 3882.
